# Biotin metabolism - Methanosarcina siciliae C2J
KEGG pathway msj00780
Organism: Methanosarcina siciliae C2J (Prokaryotes > Archaea > Methanobacteriota > Methanosarcina)
The steps and any description are KEGG's general ones. This genome's genes are matched to them by orthology.
Class: Metabolism > Metabolism of cofactors and vitamins

Biotin (vitamin H or vitamin B7) is the essential cofactor of biotin-dependent carboxylases, such as pyruvate carboxylase and acetyl-CoA carboxylase. Mammals cannot synthesize biotin, while in bacteria, fungi, and plants it is synthesized from pimelate thioester through different pathways. In E. coli and many organisms, pimelate thioester is derived from malonyl-ACP. The pathway starts with the methylation to malonyl-ACP methyl ester, followed by the fatty acid chain elongation cycle to form pimeloyl-ACP methyl ester, which is then demethylated to form pimeloyl-ACP. Pimeloyl-ACP is converted to biotin through the final four steps in the biotin bicyclic ring assembly, which are conserved among biotin-producing organisms. In B. subtilis, biotin is derived from pimeloyl-ACP formed by oxidative cleavage of long-chain acyl-ACPs. Some bacteria synthesize biotin from pimeloyl-CoA derived from pimelate. Biotin is covalently attached to biotin-dependent carboxylase by biotin protein ligase, also known as holocarboxylase synthase in mammals, to form an active holocarboxylase. After degradation of the biotinylated carboxylase into biocytin, it is further degraded by biotinidase to release free biotin, which is recycled in holocarboxylase synthesis. Biotin is catabolized by beta-oxidation of the valeric acid side chain or oxidation of sulfur in the heterocyclic ring.

Reactions:
Biotin => Biotinyl-5'-AMP. ATP + Biotin <=> Diphosphate + Biotinyl-5'-AMP (R01074, EC 6.3.4.15). Catalysed by BirA family transcriptional regulator, biotin operon repressor / biotin---[acetyl-CoA-carboxylase] ligase: MSSAC_0612.
Biotinyl-5'-AMP => Holo-[carboxylase]. Biotinyl-5'-AMP + Apo-[carboxylase] <=> AMP + Holo-[carboxylase] (R05145, EC 6.3.4.15). Catalysed by BirA family transcriptional regulator, biotin operon repressor / biotin---[acetyl-CoA-carboxylase] ligase: MSSAC_0612.
